A KEGG organism pathway
Organism: Pseudomonas inefficax (Prokaryotes > Bacteria > other Gammaproteobacteria > Pseudomonas)
The steps and any description are KEGG's general ones. This genome's genes are matched to them by orthology.
Only part of this genome's gene assignments is listed here.

[Reactions]
cis-4-Hydroxy-D-proline => 1-Pyrroline-4-hydroxy-2-carboxylate. cis-4-Hydroxy-D-proline + Acceptor <=> 1-Pyrroline-4-hydroxy-2-carboxylate + Reduced acceptor (R11428, EC 1.5.99.-). Catalysed by D-hydroxyproline dehydrogenase: RIN61_04855.
L-Arginine <=> D-Arginine (R00567, EC 5.1.1.10). Catalysed by amino-acid racemase: alr (RIN61_01160).
L-Alanine <=> D-Alanine (R00401, EC 5.1.1.1). Catalysed by alanine racemase: alr (RIN61_11205).
L-Glutamine <=> D-Glutamine (R00579, EC 5.1.1.10). Catalysed by amino-acid racemase: alr.
D-Glutamine => D-Glutamate. D-Glutamine + H2O <=> D-Glutamate + Ammonia (R01579, EC 3.5.1.2). Catalysed by glutaminase: glsB (RIN61_21655).
D-Glutamate => UDP-N-acetylmuramoyl-L-alanyl-D-glutamate. ATP + UDP-N-acetylmuramoyl-L-alanine + D-Glutamate <=> ADP + Orthophosphate + UDP-N-acetylmuramoyl-L-alanyl-D-glutamate (R02783, EC 6.3.2.9). Catalysed by UDP-N-acetylmuramoylalanine--D-glutamate ligase: murD (RIN61_06860).
L-Glutamate <=> D-Glutamate (R00260, EC 5.1.1.3). Catalysed by glutamate racemase: murI (RIN61_15675).
L-Serine <=> D-Serine (R00589, EC 5.1.1.10). Catalysed by amino-acid racemase: alr.
L-Ornithine <=> D-Ornithine (R00672, EC 5.1.1.10). Catalysed by amino-acid racemase: alr.
L-Cysteine <=> D-Cysteine (R00903, EC 5.1.1.10). Catalysed by amino-acid racemase: alr.
LL-2,6-Diaminoheptanedioate <=> meso-2,6-Diaminoheptanedioate (R02735, EC 5.1.1.7). Catalysed by diaminopimelate epimerase: dapF (RIN61_11010).
meso-2,6-Diaminoheptanedioate => L-Lysine. meso-2,6-Diaminoheptanedioate <=> L-Lysine + CO2 (R00451, EC 4.1.1.20). Catalysed by diaminopimelate decarboxylase: lysA (RIN61_11005), lysA (RIN61_19535).
L-Lysine <=> D-Lysine (R00460, EC 5.1.1.10). Catalysed by amino-acid racemase: alr.

The pathway described above: D-Amino acid metabolism - Pseudomonas inefficax
KEGG pathway pix00470
Class: Metabolism > Metabolism of other amino acids
